Pathway: Wnt signaling pathway - Nothoprocta perdicaria (Chilean tinamou)
KEGG pathway npd04310
Organism: Nothoprocta perdicaria (Chilean tinamou) (Eukaryotes > Animals > Birds > Palaeognathae)
The steps and any description are KEGG's general ones. This genome's genes are matched to them by orthology.
Class: Environmental Information Processing > Signal transduction

Wnt proteins are secreted morphogens that are required for basic developmental processes, such as cell-fate specification, progenitor-cell proliferation and the control of asymmetric cell division, in many different species and organs. There are at least three different Wnt pathways: the canonical pathway, the planar cell polarity (PCP) pathway and the Wnt/Ca2+ pathway. In the canonical Wnt pathway, the major effect of Wnt ligand binding to its receptor is the stabilization of cytoplasmic beta-catenin through inhibition of the bea-catenin degradation complex. Beta-catenin is then free to enter the nucleus and activate Wnt-regulated genes through its interaction with TCF (T-cell factor) family transcription factors and concomitant recruitment of coactivators. Planar cell polarity (PCP) signaling leads to the activation of the small GTPases RHOA (RAS homologue gene-family member A) and RAC1, which activate the stress kinase JNK (Jun N-terminal kinase) and ROCK (RHO-associated coiled-coil-containing protein kinase 1) and leads to remodelling of the cytoskeleton and changes in cell adhesion and motility. WNT-Ca2+ signalling is mediated through G proteins and phospholipases and leads to transient increases in cytoplasmic free calcium that subsequently activate the kinase PKC (protein kinase C) and CAMKII (calcium calmodulin mediated kinase II) and the phosphatase calcineurin.

Interactions and regulation (reference wiring, genes placed by orthology)
Key: -> activation, -| inhibition, => induced expression, =| repressed expression, --- binding, -+- dissociation, ..> indirect effect, -/- lost interaction, ... state change.
RSPO1 group (RSPO1, RSPO2, RSPO3, RSPO4) is linked to LGR4/LGR5/LGR6 (relation type not given)
RSPO1 group -| RNF43; ZNRF3
ZNRF3 -| FZD2 group (FZD2, FZD3, FZD4, FZD5, FZD8, FZD6, FZD1, FZD7, FZD10, FZD9)
FZD2 group ..> DVL3/DVL1
DVL3/DVL1 -| GSK3B
DVL3/DVL1 --- CSNK2A2/CSNK2A1/CSNK2B
GSK3B -| CTNNB1 (phosphorylation)
CTNNB1 -> TCF7/TCF7L2/LEF1
TCF7/TCF7L2/LEF1 => MYC; JUN; CCND1/CCND2/CCND3; PPARD; MMP7
RNF43 -| FZD2 group
CER1 -| WNT2 group (WNT2, WNT2B, WNT3, WNT4, WNT5A, WNT5B, WNT6, WNT7A, WNT7B, WNT8A, WNT8B, WNT9B, WNT9A, WNT10A, WNT11, WNT16, WNT1, 112952135 [WNT3], 112960097 [WNT4], 112960399 [WNT11])
WNT2 group -> FZD2 group; LRP5/LRP6
LRP5/LRP6 --- FZD2 group
NOTUM -| WNT2 group
SFRP1 group (SFRP1, SFRP2, FRZB, SFRP4, SFRP5) -| WNT2 group; FZD2 group
CXXC4 -| DVL3/DVL1
PRKACB --- PSEN1
PRKACB -| GSK3B
PRKACB phosphorylates CTNNB1
PSEN1 -> CTNNB1
CSNK1A1 --- AXIN1/AXIN2; CTNNB1
AXIN1/AXIN2 --- CSNK1E; DVL3/DVL1; GSK3B; APC2/APC; CTNNB1
APC2/APC --- CTNNB1; DVL3/DVL1
MAP3K7 phosphorylates NLK
NLK -| TCF7/TCF7L2/LEF1 (phosphorylation)
112955613 [CHD8] -| CTNNB1
RUVBL1 --- TCF7/TCF7L2/LEF1; CTNNB1
SMAD4 -> TCF7/TCF7L2/LEF1
EP300/CREBBP --- TCF7/TCF7L2/LEF1
WIF1 -| WNT2 group
DKK1/DKK2 -| LRP5/LRP6
SOST -| LRP5/LRP6
BAMBI -> LRP5/LRP6; FZD2 group (binding/association)
BAMBI -> DVL3/DVL1
APCDD1/APCDD1L -| WNT2 group; LRP5/LRP6
NKD1 -> DVL3/DVL1
NKD1 -| DVL3/DVL1
DVL3/DVL1 ..> RAC1/RAC2/RAC3
DVL3/DVL1 --- VANGL2/VANGL1; PRICKLE1/PRICKLE2
PRICKLE1/PRICKLE2 --- VANGL2/VANGL1
RAC1/RAC2/RAC3 -> MAPK10/MAPK9/MAPK8
SENP2 -| DVL3/DVL1
APC2/APC --- SKP1
SKP1 --- TBL1XR1/TBL1X
TBL1XR1/TBL1X --- APC2/APC
TBL1XR1/TBL1X ubiquitinates CTNNB1
SIAH1 --- CACYBP; CTNNB1
CACYBP --- SKP1
FBXW11/BTRC ubiquitinates CTNNB1
FBXW11/BTRC --- SKP1
SKP1 --- CUL1
CUL1 --- RBX1
CTNNBIP1 -| CTNNB1
MCC -| CCAR2
CCAR2 -| SIRT1
SIRT1 -| CTNNB1
CTBP1/CTBP2/112952564 [CTBP] -| TCF7/TCF7L2/LEF1
TLE3/TLE1/112958209 [GRO] -| TCF7/TCF7L2/LEF1
CTNND2 -| TCF7/TCF7L2/LEF1
RHOA ..> MAPK10/MAPK9/MAPK8
RHOA -+- DAAM2/DAAM1
RHOA -> ROCK2
DAAM2/DAAM1 --- DVL3/DVL1
WNT11/112960399 [WNT11] -> FZD2 group
FZD2 group --- GPC4; ROR1/ROR2; RYK
INVS --- DVL3/DVL1
WNT5A/WNT5B -> FZD2 group
FZD2 group ..> PLCB2/PLCB4/PLCB1
PLCB2/PLCB4/PLCB1 is linked to CAMK2D group (CAMK2D, CAMK2B, CAMK2G, CAMK2A), PPP3CC group (PPP3CC, PPP3CB, PPP3CA, PPP3R1) and PRKCA/PRKCB via Calcium cation
PPP3CC group dephosphorylates NFATC1/NFATC2/NFATC3

Genes
WNT2 (112942322): protein Wnt-2 [K00182]
WNT2B (112944621): protein Wnt-2b isoform X1 [K00182]
WNT3 (112951058): proto-oncogene Wnt-3 [K00312]
112952135: wingless-type MMTV integration site family, member 3 [K00312]
WNT4 (112957373): protein Wnt-4 isoform X1 [K00408]
112960097: wingless-type MMTV integration site family, member 4 [K00408]
WNT5A (112944059): protein Wnt-5a [K00444]
WNT5B (112958352): protein Wnt-5b [K00444]
WNT6 (112942802): protein Wnt-6 [K00445]
WNT7A (112953102): protein Wnt-7a [K00572]
WNT7B (112956870): protein Wnt-7b isoform X1 [K00572]
WNT8A (112954370): protein Wnt-8a [K00714]
WNT8B (112956980): protein Wnt-8b [K00714]
WNT9B (112951088): protein Wnt-9b [K01064]
WNT9A (112952136): protein Wnt-9a [K01064]
WNT10A (112943138): protein Wnt-10a [K01357]
WNT11 (112948692): protein Wnt-11 [K01384]
112960399: wingless-type MMTV integration site family, member 11 [K01384]
MMP7 (112943727): matrilysin [K01397; EC 3.4.24.23]
WNT16 (112957922): protein Wnt-16 [K01558]
CER1 (112958809): cerberus 1 [K01645]
WIF1 (112958848): WNT inhibitory factor 1 [K01691]
APC2 (112946889): adenomatous polyposis coli protein 2 [K02085]
APC (112958884): adenomatous polyposis coli protein [K02085]
CTNNB1 (112943616): catenin beta-1 [K02105]
AXIN1 (112955711): axin-1 [K02157]
DKK1 (112948435): dickkopf 1/2/4 [K02165]
DKK2 (112957283): dickkopf 1/2/4 [K02165]
SFRP1 (112953866): secreted frizzled-related protein 1 [K02166]
SFRP2 (112949312): secreted frizzled-related protein 2 [K02176]
SFRP4 (112948556): secreted frizzled-related protein 4 [K02185]
SFRP5 (112957147): secreted frizzled-related protein 5 [K02222]
FZD2 (112951073): frizzled-2 [K02235]
FZD3 (112948943): frizzled-3 [K02329]
DVL3 (112952543): segment polarity protein dishevelled homolog DVL-3 isoform X1 [K02353]
DVL1 (112957346): segment polarity protein dishevelled homolog DVL-1 isoform X1 [K02353]
FZD4 (112943692): frizzled-4 [K02354]
FZD5 (112955401): frizzled-5 [K02375]
FZD8 (112955436): frizzled-8 [K02375]
FZD6 (112957835): frizzled-6 [K02376]
FZD1 (112947317): frizzled-1 [K02432]
FZD7 (112955878): frizzled-7 [K02432]
TCF7 (112952974): transcription factor 7 [K02620]
PRKCA (112953760): protein kinase C alpha type [K02677; EC 2.7.11.13]
FZD10 (112945940): frizzled-10 [K02842]
FZD9 (112956743): frizzled-9 [K02842]
LRP5 (112948904): low-density lipoprotein receptor-related protein 5 isoform X1 [K03068]
LRP6 (112951999): low-density lipoprotein receptor-related protein 6 isoform X1 [K03068]
GSK3B (112956862): glycogen synthase kinase-3 beta [K03083; EC 2.7.11.26]
SKP1 (112952406): S-phase kinase-associated protein 1 [K03094]
CSNK2A2 (112943271): casein kinase II subunit alpha' [K03097; EC 2.7.11.1]
CSNK2A1 (112949577): casein kinase II subunit alpha [K03097; EC 2.7.11.1]
CSNK2B (112951979): casein kinase II subunit beta [K03115]
WNT1 (112950301): proto-oncogene Wnt-1 [K03209]
NKD1 (112944985): protein naked cuticle homolog 1 [K03213]
CXXC4 (112944940): CXXC-type zinc finger protein 4 [K03344]
SENP2 (112944901): sentrin-specific protease 2 [K03345; EC 3.4.22.68]
CUL1 (112942705): cullin-1 [K03347]
FBXW11 (112944317): F-box/WD repeat-containing protein 11 isoform X1 [K03362]
BTRC (112957014): F-box/WD repeat-containing protein 1A isoform X1 [K03362]
RBX1 (112946469): E3 ubiquitin-protein ligase RBX1 [K03868; EC 2.3.2.32]
LGR5 (112947666): leucine-rich repeat-containing G protein-coupled receptor 5 [K04308]
LGR4 (112948795): leucine-rich repeat-containing G protein-coupled receptor 4 [K04309]
PRKACB (112946238): cAMP-dependent protein kinase catalytic subunit beta isoform X1 [K04345; EC 2.7.11.11]
PPP3CC (112950459): serine/threonine-protein phosphatase 2B catalytic subunit gamma isoform [K04348; EC 3.1.3.16]
PPP3CB (112951551): serine/threonine-protein phosphatase 2B catalytic subunit beta isoform [K04348; EC 3.1.3.16]
PPP3CA (112957292): serine/threonine-protein phosphatase 2B catalytic subunit alpha isoform isoform X1 [K04348; EC 3.1.3.16]
MYC (112959422): myc proto-oncogene protein [K04377]
AXIN2 (112953750): axin-2 [K04385]
RAC1 (112959749): ras-related C3 botulinum toxin substrate 1 isoform X1 [K04392]
MAP3K7 (112946540): mitogen-activated protein kinase kinase kinase 7 isoform X1 [K04427; EC 2.7.11.25]
MAPK10 (112948967): mitogen-activated protein kinase 10 isoform X1 [K04440; EC 2.7.11.24]
MAPK9 (112954523): mitogen-activated protein kinase 9 isoform X1 [K04440; EC 2.7.11.24]
MAPK8 (112956827): mitogen-activated protein kinase 8 isoform X1 [K04440; EC 2.7.11.24]
NFATC1 (112943669): nuclear factor of activated T-cells, cytoplasmic 1 isoform X1 [K04446]
JUN (112943557): transcription factor AP-1 [K04448]
NLK (112954606): serine/threonine-protein kinase NLK [K04468; EC 2.7.11.24]
TCF7L2 (112957063): transcription factor 7-like 2 isoform X1 [K04491]
LEF1 (112957317): lymphoid enhancer-binding factor 1 isoform X1 [K04492]
CTNNBIP1 (112959632): beta-catenin-interacting protein 1 (inhibitor of beta-catenin and Tcf-4) [K04493]
112955613: chromodomain-helicase-DNA-binding protein 8-like [K04494; EC 5.6.2.-]
CTBP1 (112943112): C-terminal-binding protein 1 isoform X1 [K04496; EC 1.1.1.428]
CTBP2 (112947807): C-terminal-binding protein 2 isoform X1 [K04496; EC 1.1.1.428]
112952564: C-terminal-binding protein 2 isoform X1 [K04496; EC 1.1.1.428]
TLE3 (112948309): groucho [K04497]
TLE1 (112958196): groucho [K04497]
112958209: groucho [K04497]
EP300 (112946445): histone acetyltransferase p300 [K04498; EC 2.3.1.48]
CREBBP (112955675): CREB-binding protein isoform X1 [K04498; EC 2.3.1.48]
RUVBL1 (112958657): ruvB-like 1 isoform X1 [K04499; EC 5.6.2.4]
SMAD4 (112947233): mothers against decapentaplegic homolog 4 isoform X1 [K04501]
CCND1 (112943487): G1/S-specific cyclin-D1 isoform X1 [K04503]
PPARD (112959256): peroxisome proliferator-activated receptor delta isoform X1 [K04504]
PSEN1 (112946699): presenilin 1 [K04505; EC 3.4.23.-]
SIAH1 (112945006): E3 ubiquitin-protein ligase SIAH1 [K04506; EC 2.3.2.27]
CACYBP (112952162): calcyclin binding protein [K04507]
TBL1XR1 (112952338): F-box-like\/WD repeat-containing protein TBL1XR1 isoform X1 [K04508]
TBL1X (112954005): F-box-like\/WD repeat-containing protein TBL1X [K04508]
VANGL2 (112953561): vang-like [K04510]
VANGL1 (112956909): vang-like [K04510]
PRICKLE1 (112956818): prickle [K04511]
PRICKLE2 (112958758): prickle [K04511]
DAAM2 (112942975): disheveled-associated activator of morphogenesis 2 isoform X1 [K04512]
DAAM1 (112959699): disheveled-associated activator of morphogenesis 1 isoform X1 [K04512]
RHOA (112953407): transforming protein RhoA [K04513]
CAMK2D (112943444): calcium/calmodulin-dependent protein kinase type II subunit delta isoform X1 [K04515; EC 2.7.11.17]
CAMK2B (112949910): calcium/calmodulin-dependent protein kinase type II subunit beta [K04515; EC 2.7.11.17]
CAMK2G (112951743): calcium/calmodulin-dependent protein kinase type II subunit gamma [K04515; EC 2.7.11.17]
CAMK2A (112954290): calcium/calmodulin-dependent protein kinase type II subunit alpha isoform X1 [K04515; EC 2.7.11.17]
CELSR1 (112953365): cadherin EGF LAG seven-pass G-type receptor 1 [K04600]
CELSR2 (112944611): cadherin EGF LAG seven-pass G-type receptor 2 [K04601]
CELSR3 (112958640): cadherin EGF LAG seven-pass G-type receptor 3 [K04602]
ROR1 (112945551): inactive tyrosine-protein kinase transmembrane receptor ROR1 [K05122; EC 2.7.10.1]
ROR2 (112953515): tyrosine-protein kinase transmembrane receptor ROR2 [K05123; EC 2.7.10.1]
RYK (112944877): tyrosine-protein kinase RYK [K05128; EC 2.7.10.1]
PLCB2 (112952062): 1-phosphatidylinositol 4,5-bisphosphate phosphodiesterase beta-2 [K05858; EC 3.1.4.11]
PLCB4 (112958919): 1-phosphatidylinositol 4,5-bisphosphate phosphodiesterase beta-4 isoform X1 [K05858; EC 3.1.4.11]
PLCB1 (112958952): 1-phosphatidylinositol 4,5-bisphosphate phosphodiesterase beta-1 isoform X1 [K05858; EC 3.1.4.11]
PPP3R1 (112942902): calcineurin subunit B type 1 [K06268]
RAC2 (112947758): ras-related C3 botulinum toxin substrate 2 [K07860]
RAC3 (112945343): ras-related C3 botulinum toxin substrate 3 [K07861]
GPC4 (112947003): glypican 4 [K08110]
LGR6 (112959117): leucine-rich repeat-containing G protein-coupled receptor 6 [K08399]
CSNK1A1 (112954391): casein kinase I isoform X1 [K08957; EC 2.7.11.1]
CSNK1E (112947731): casein kinase I [K08960; EC 2.7.11.1]
CCND2 (112953186): G1/S-specific cyclin-D2 [K10151]
CCND3 (112959195): G1/S-specific cyclin-D3 [K10152]
BAMBI (112955475): BMP and activin membrane-bound inhibitor homolog [K10162]
SIRT1 (112950210): NAD-dependent protein deacetylase sirtuin-1 [K11411; EC 2.3.1.286]
RNF43 (112956732): E3 ubiquitin-protein ligase RNF43 [K15694; EC 2.3.2.27]
ZNRF3 (112945211): E3 ubiquitin-protein ligase ZNRF3 isoform X1 [K16273; EC 2.3.2.27]
SOST (112960289): sclerostin [K16834]
NFATC2 (112949627): nuclear factor of activated T-cells, cytoplasmic 2 isoform X1 [K17332]
NFATC3 (112947678): nuclear factor of activated T-cells, cytoplasmic 3 isoform X1 [K17333]
ROCK2 (112945436): rho-associated protein kinase 2 isoform X1 [K17388; EC 2.7.11.39]
RSPO1 (112950951): R-spondin 1 [K19471]
INVS (112951476): inversin [K19626]
PRKCB (112959897): protein kinase C beta type isoform X1 [K19662; EC 2.7.11.13]
NOTUM (112945323): palmitoleoyl-protein carboxylesterase NOTUM [K19882; EC 3.1.1.98]
ANKRD6 (112946601): LOW QUALITY PROTEIN: ankyrin repeat domain-containing protein 6 [K21435]
CCN4 (112951264): CCN family member 4 [K22471]
RSPO2 (112960332): R-spondin 2 [K23097]
RSPO3 (112952904): R-spondin 3 [K23098]
RSPO4 (112949484): R-spondin 4 [K23099]
CBY1 (112947781): protein chibby 1 [K23402]
CTNND2 (112955250): catenin delta-2 [K23491]
SMAD3 (112948290): mothers against decapentaplegic homolog 3 [K23605]
FRZB (112958290): secreted frizzled-related protein 3 [K25481]
CCDC88C (112953510): protein Daple [K25811]
APCDD1 (112942836): protein APCDD1 [K25812]
APCDD1L (112949579): protein APCDD1 [K25812]
CCAR2 (112949801): cell cycle and apoptosis regulator protein 2 [K25816]
MCC (112958902): colorectal mutant cancer protein [K26734]
